Lipopolysaccharide biosynthesis in Candidatus Endomicrobiellum trichonymphae

Class: Bacterial outer membrane biogenesis. Proteins placed by automatic annotation (unreviewed entries).

Member: 3-deoxy-8-phosphooctulonate synthase (EC 2.5.1.55). Genes: ATZ36_16060 (A0A1E5IM31)
  D-arabinose 5-phosphate + phosphoenolpyruvate + H2O = 3-deoxy-alpha-D-manno-2-octulosonate-8-phosphate + phosphate [RHEA:14053]
